One subsystem of EMBL GEMs Listeria weihenstephanensis FSL R9 0317, a genome-scale metabolic model of Listeria weihenstephanensis FSL R9 0317: 15 reactions and 11 genes.
The model file names no subsystems; reactions are grouped by the subsystem or pathway that their identifiers have in BiGG, VMH, KEGG or MetaCyc, so a group may be only a fragment of its pathway.

reaction | equation | compartment | EC | gene rule | PMID
4-aminobutyrate transaminase | 4-Aminobutanoate + 2-Oxoglutarate -> L-Glutamate + Succinic semialdehyde | cytosol | 2.6.1.19 | - | -
N-acetylglutamate synthase | Acetyl-CoA + L-Glutamate -> N-Acetyl-L-glutamate + CoA + H+ | cytosol | 2.3.1.1 | WP_036061598.1 | -
Acetylglutamate kinase | N-Acetyl-L-glutamate + ATP -> N-Acetyl-L-glutamyl 5-phosphate + ADP | cytosol | 2.7.2.8 | WP_036061529.1 | -
N-acetyl-g-glutamyl-phosphate reductase | N-Acetyl-L-glutamate 5-semialdehyde + NADP+ + Phosphate <-> N-Acetyl-L-glutamyl 5-phosphate + H+ + NADPH | cytosol | 1.2.1.38 | WP_036061530.1 | -
Acetylornithine transaminase | N2-Acetyl-L-ornithine + 2-Oxoglutarate <-> N-Acetyl-L-glutamate 5-semialdehyde + L-Glutamate | cytosol | 2.6.1.11 | WP_036061528.1 | -
N-acetylornithine deacetylase | N-Acetyl-L-glutamate 5-semialdehyde + H2O -> Acetate + L-Glutamate 5-semialdehyde | cytosol | - | - | -
L-glutamate 5-semialdehyde dehydratase (spontaneous) | L-Glutamate 5-semialdehyde -> 1-Pyrroline-5-carboxylate + H+ + H2O | cytosol | - | none (spontaneous) | -
Pyrroline-5-carboxylate reductase | 1-Pyrroline-5-carboxylate + 2 H+ + NADPH -> NADP+ + L-Proline | cytosol | 1.5.1.2 | WP_036062335.1 | -
Glutamate 5-kinase | ATP + L-Glutamate -> ADP + L-Glutamate 5-phosphate | cytosol | 2.7.2.11 | WP_036062172.1 | -
Glutamate-5-semialdehyde dehydrogenase | L-Glutamate 5-phosphate + H+ + NADPH -> L-Glutamate 5-semialdehyde + NADP+ + Phosphate | cytosol | 1.2.1.41 | WP_036062170.1 | -
Agmatinase | Agmatine + H2O -> Putrescine + Urea | cytosol | 3.5.3.11 | WP_036058760.1 | -
Argininosuccinate synthase | L-Aspartate + ATP + L-Citrulline -> AMP + N(omega)-(L-Arginino)succinate + H+ + Diphosphate | cytosol | 6.3.4.5 | WP_036058747.1 | -
Argininosuccinate lyase | N(omega)-(L-Arginino)succinate <-> L-Arginine + Fumarate | cytosol | 4.3.2.1 | - | -
Carbamoyl-phosphate synthase (glutamine-hydrolysing) | 2 ATP + L-Glutamine + H2O + Bicarbonate -> 2 ADP + Carbamoyl phosphate + L-Glutamate + 2 H+ + Phosphate | cytosol | 6.3.5.5 | WP_036060051.1 and WP_036060052.1 | -
Ornithine transaminase | 2-Oxoglutarate + Ornithine -> L-Glutamate + L-Glutamate 5-semialdehyde | cytosol | 2.6.1.13 | - | -

Subsystem: Arginine and proline metabolism